One subsystem of EMBL GEMs Austwickia chelonae NBRC 105200, a genome-scale metabolic model of Austwickia chelonae NBRC 105200: 13 reactions and 19 genes.
The model file names no subsystems; reactions are grouped by the subsystem or pathway that their identifiers have in BiGG, VMH, KEGG or MetaCyc, so a group may be only a fragment of its pathway.

- L-Aspartate + ATP ⇌ 4-Phospho-L-aspartate + ADP in the cytosol. Aspartate kinase (EC 2.7.2.4), encoded by WP_006501844.1.
- L-Aspartate 4-semialdehyde + NADP+ + Phosphate ⇌ 4-Phospho-L-aspartate + H+ + NADPH in the cytosol. Aspartate-semialdehyde dehydrogenase (EC 1.2.1.11), encoded by WP_006501843.1.
- L-Allo-threonine + NADP+ ⇌ L-2-Amino-3-oxobutanoate + H+ + NADPH in the cytosol. L-allo-threonine dehydrogenase (EC 1.1.1.381), encoded by WP_006501636.1.
- L-Homoserine + NADP+ ⇌ L-Aspartate 4-semialdehyde + H+ + NADPH in the cytosol. Homoserine dehydrogenase (NADPH) (EC 1.1.1.3), encoded by WP_006501483.1.
- L-Aspartate 4-semialdehyde + Pyruvate → 2,3-Dihydrodipicolinate + H+ + 2 H2O in the cytosol. Dihydrodipicolinate synthase, encoded by WP_006503489.1 or WP_006503991.1.
- 2,3-Dihydrodipicolinate + H+ + NADPH → NADP+ + 2,3,4,5-Tetrahydrodipicolinate in the cytosol. Dihydrodipicolinate reductase (NADPH) (EC 1.3.1.26), encoded by WP_006502108.1.
- H2O + Succinyl-CoA + 2,3,4,5-Tetrahydrodipicolinate → CoA + N-Succinyl-2-L-amino-6-oxoheptanedioate in the cytosol. Tetrahydrodipicolinate succinylase (EC 2.3.1.117), encoded by WP_006501505.1 or WP_006502990.1.
- 2-Oxoglutarate + N-Succinyl-LL-2,6-diaminoheptanedioate ⇌ L-Glutamate + N-Succinyl-2-L-amino-6-oxoheptanedioate in the cytosol. Succinyldiaminopimelate transaminase (EC 2.6.1.17), encoded by WP_006501303.1 or WP_006502988.1.
- ATP + L-Homoserine → ADP + H+ + O-Phospho-L-homoserine in the cytosol. Homoserine kinase (EC 2.7.1.39), encoded by WP_006501481.1.
- H2O + O-Phospho-L-homoserine → Phosphate + L-Threonine in the cytosol. Threonine synthase (EC 4.2.3.1), encoded by WP_006501482.1 or WP_006503466.1.
- H2O + N-Succinyl-LL-2,6-diaminoheptanedioate → LL-2,6-Diaminoheptanedioate + Succinate in the cytosol. Succinyl-diaminopimelate desuccinylase (EC 3.5.1.18), encoded by WP_006502991.1 or WP_006503942.1 or WP_052024825.1.
- LL-2,6-Diaminoheptanedioate ⇌ Meso-2,6-Diaminoheptanedioate in the cytosol. Diaminopimelate epimerase (EC 5.1.1.7), encoded by WP_006502089.1.
- Meso-2,6-Diaminoheptanedioate + H+ → CO2 + L-Lysine in the cytosol. Diaminopimelate decarboxylase (EC 4.1.1.20), encoded by WP_006501484.1.

Subsystem: Threonine and Lysine Metabolism